A KEGG organism pathway
Organism: Oculina patagonica
Projected from a reference pathway through KEGG orthologs, so not all of it need apply to this organism.
Only part of this genome's gene assignments is listed here.

## Reaction sequence 1 (genes listed for only part of it)
Step 1: Ethanolamine => Ethanolamine phosphate. ATP + Ethanolamine <=> ADP + Ethanolamine phosphate (R01468, EC 2.7.1.82). Catalysed by choline/ethanolamine kinase: LOC144631619 (144631619).
Step 2: Ethanolamine phosphate => CDP-ethanolamine. CTP + Ethanolamine phosphate <=> Diphosphate + CDP-ethanolamine (R02038, EC 2.7.7.14). Catalysed by ethanolamine-phosphate cytidylyltransferase: LOC144646763 (144646763).
Step 3: CDP-ethanolamine => Phosphatidylethanolamine. Reaction R02057.

## Reaction sequence 2 (genes listed for only part of it)
Step 1: Choline => Choline phosphate. ATP + Choline <=> ADP + Choline phosphate (R01021, EC 2.7.1.32). Catalysed by choline/ethanolamine kinase: LOC144631619.
Step 2: Choline phosphate => CDP-choline. CTP + Choline phosphate <=> Diphosphate + CDP-choline (R01890, EC 2.7.7.15). Catalysed by choline-phosphate cytidylyltransferase: LOC144664499 (144664499).
Step 3: CDP-choline => Phosphatidylcholine. Reaction R01321.

## Further reactions
* Phosphatidylcholine => Phosphatidate. Phosphatidylcholine + H2O <=> Phosphatidate + Choline (R01310, EC 3.1.4.4). Catalysed by phospholipase D3/4: LOC144637740 (144637740), LOC144640284 (144640284).
* Phosphatidate => 1,2-Diacyl-sn-glycerol. Phosphatidate + H2O <=> 1,2-Diacyl-sn-glycerol + Orthophosphate (R02239, EC 3.1.3.4). Catalysed by phospholipid phosphatase: LOC144638265 (144638265), LOC144638268 (144638268), LOC144638269 (144638269); phosphatidate phosphatase LPIN: LOC144666742 (144666742).
* Phosphatidylcholine => 1-Acyl-sn-glycero-3-phosphocholine. Phosphatidylcholine + H2O <=> 1-Acyl-sn-glycero-3-phosphocholine + Fatty acid (R01315, EC 3.1.1.4). Catalysed by secretory phospholipase A2: LOC144644125 (144644125), LOC144644127 (144644127), LOC144644128 (144644128), LOC144644157 (144644157), LOC144644160 (144644160), LOC144644161 (144644161), LOC144644391 (144644391); cytosolic phospholipase A2: LOC144646573 (144646573).
* 1-Acyl-sn-glycero-3-phosphocholine => sn-Glycero-3-phosphocholine. 1-Acyl-sn-glycero-3-phosphocholine + H2O <=> sn-Glycero-3-phosphocholine + Fatty acid (R02746, EC 3.1.1.5). Catalysed by lysophospholipase III: LOC144629735 (144629735), LOC144631160 (144631160), LOC144631161 (144631161), LOC144631164 (144631164), LOC144649051 (144649051); lysophospholipid hydrolase: LOC144642177 (144642177).
* Glycerone phosphate => Acylglycerone phosphate. Acyl-CoA + Glycerone phosphate <=> CoA + Acylglycerone phosphate (R01013, EC 2.3.1.42). Catalysed by glyceronephosphate O-acyltransferase: LOC144634848 (144634848).
* 1-Acyl-sn-glycerol 3-phosphate => Phosphatidate. Phosphatidate + CoA <=> 1-Acyl-sn-glycerol 3-phosphate + Acyl-CoA (R02241, EC 2.3.1.51). Catalysed by lysocardiolipin and lysophospholipid acyltransferase: LOC144636685 (144636685), LOC144636842 (144636842); lysophosphatidic acid acyltransferase / lysophosphatidylinositol acyltransferase: LOC144656992 (144656992).
* 2-Acyl-sn-glycero-3-phosphocholine => sn-Glycero-3-phosphocholine. 2-Acyl-sn-glycero-3-phosphocholine + H2O <=> sn-Glycero-3-phosphocholine + Fatty acid (R02747, EC 3.1.1.5). Catalysed by lysophospholipid hydrolase: LOC144642177.
* Phosphatidylethanolamine => Phosphatidate. Phosphatidylethanolamine + H2O <=> Ethanolamine + Phosphatidate (R02051, EC 3.1.4.4). Catalysed by phospholipase D3/4: LOC144637740, LOC144640284.
* Phosphatidylethanolamine => Ethanolamine phosphate + 1,2-Diacyl-sn-glycerol. Phosphatidylethanolamine + H2O <=> 1,2-Diacyl-sn-glycerol + Ethanolamine phosphate (R02052, EC 3.1.4.62). Catalysed by ceramide phosphoethanolamine synthase / phosphatidylethanolamine phospholipase C: LOC144644140 (144644140), LOC144644165 (144644165).
* Phosphatidylethanolamine => 1-Acyl-sn-glycero-3-phosphoethanolamine. Phosphatidylethanolamine + H2O <=> 1-Acyl-sn-glycero-3-phosphoethanolamine + Fatty acid (R02053, EC 3.1.1.4). Catalysed by secretory phospholipase A2: LOC144644125, LOC144644127, LOC144644128, LOC144644157, LOC144644160, LOC144644161, LOC144644391; cytosolic phospholipase A2: LOC144646573.
* 1-Acyl-sn-glycero-3-phosphoethanolamine => sn-Glycero-3-phosphoethanolamine. 1-Acyl-sn-glycero-3-phosphoethanolamine + H2O <=> Fatty acid + sn-Glycero-3-phosphoethanolamine (R03416, EC 3.1.1.5). Catalysed by lysophospholipid hydrolase: LOC144642177.
* 2-Acyl-sn-glycero-3-phosphoethanolamine => sn-Glycero-3-phosphoethanolamine. 2-Acyl-sn-glycero-3-phosphoethanolamine + H2O <=> Fatty acid + sn-Glycero-3-phosphoethanolamine (R03417, EC 3.1.1.5). Catalysed by lysophospholipid hydrolase: LOC144642177.
* Monolysocardiolipin => Cardiolipin. Acyl-CoA + Monolysocardiolipin <=> CoA + Cardiolipin (R09037, EC 2.3.1.-). Catalysed by lysocardiolipin and lysophospholipid acyltransferase: LOC144636685, LOC144636842.
* 1-Acylglycerophosphoinositol => 1-Phosphatidyl-D-myo-inositol. Acyl-CoA + 1-Acylglycerophosphoinositol <=> CoA + 1-Phosphatidyl-D-myo-inositol (R09034, EC 2.3.1.-). Catalysed by lysocardiolipin and lysophospholipid acyltransferase: LOC144636685, LOC144636842; lysophospholipid acyltransferase 7: LOC144631396 (144631396); lysophosphatidic acid acyltransferase / lysophosphatidylinositol acyltransferase: LOC144656992.
* 1-Acyl-sn-glycero-3-phosphoglycerol => Phosphatidylglycerol. Acyl-CoA + 1-Acyl-sn-glycero-3-phosphoglycerol <=> CoA + Phosphatidylglycerol (R09036, EC 2.3.1.-). Catalysed by lysocardiolipin and lysophospholipid acyltransferase: LOC144636685, LOC144636842.

The pathway described above: Glycerophospholipid metabolism - Oculina patagonica
KEGG pathway opg00564
Class: Metabolism > Lipid metabolism

## Modules complete in this genome
* Phosphatidylethanolamine (PE) biosynthesis, ethanolamine => PE (M00092)
